# Bacterial invasion of epithelial cells - Haliotis asinina (tropical abalone)
KEGG pathway hasi05100
Organism: Haliotis asinina (tropical abalone) (Eukaryotes > Animals > other Protostomes > Mollusks)
Derived from the reference map by orthology, which does not show that the pathway is active here.
Only part of this genome's gene assignments is listed here.
Class: Human Diseases > Infectious disease: bacterial

[Interactions and regulation (reference wiring, genes placed by orthology)]
  137298848 [CTNNB1] is linked to 137265228 [CTNNA] (relation type not given).
  137287300 [CBL] ubiquitinates 137296186 [MET].
  137286441 [CTTN] activates 137273789 [DNM1_3].
  137291705 [PIK3R1_2_3]/137267864 [PIK3CA_B_D] activates 137267901 [CDC42]/137293636 [CDC42]/137294552 [CDC42].
  137260951 [CRK] activates 137266461 [DOCK1].
  137257667 [ELMO1] activates 137266461 [DOCK1].
  137293428 [ACTR2] group (137293428 [ACTR2], 137298910 [ACTR3], 137273116 [ARPC5], 137295938 [ARPC4], 137255225 [ARPC3], 137283353 [ARPC1A_B], 137256009 [ARPC2]) activates 137290553 [ACTB_G1]/137290557 [ACTB_G1]/137290563 [ACTB_G1].
  137296202 [RHOA]/137296686 [RHOA] activates 137290553 [ACTB_G1]/137290557 [ACTB_G1]/137290563 [ACTB_G1].
  137261940 [VCL] activates 137290553 [ACTB_G1]/137290557 [ACTB_G1]/137290563 [ACTB_G1].

[Genes]
  137267864: phosphatidylinositol 4,5-bisphosphate 3-kinase catalytic subunit delta isoform-like [K00922; EC 2.7.1.153]
  137273789: dynamin 1/3 [K01528; EC 3.6.5.5]
  137298848: catenin beta 1 [K02105]
  137291705: phosphatidylinositol 3-kinase regulatory subunit alpha-like isoform X1 [K02649]
  137267901: cdc42 homolog [K04393]
  137293636: cdc42 homolog [K04393]
  137294552: cdc42 homolog [K04393]
  137260951: C-crk adapter molecule crk [K04438]
  137296202: ras-like GTP-binding protein RHO isoform X1 [K04513]
  137296686: transforming protein RhoA-like [K04513]
  137277825: clathrin light chain B [K04645]
  137255402: clathrin heavy chain [K04646]
  137287300: E3 ubiquitin-protein ligase CBL [K04707; EC 2.3.2.27]
  137296186: proto-oncogene tyrosine-protein kinase Met [K05099; EC 2.7.10.1]
  137265228: catenin alpha [K05691]
  137290553: actin, cytoplasmic 1-like [K05692]
  137290557: actin, cytoplasmic 2 [K05692]
  137290563: actin, cytoplasmic 1-like [K05692]
  137261940: vinculin [K05700]
  137290732: focal adhesion kinase 1-like isoform X1 [K05725; EC 2.7.10.2]
  137273116: actin related protein 2/3 complex, subunit 5 [K05754]
  137295938: actin related protein 2/3 complex, subunit 4 [K05755]
  137255225: actin related protein 2/3 complex, subunit 3 [K05756]
  137283353: actin related protein 2/3 complex, subunit 1A/1B [K05757]
  137256009: actin related protein 2/3 complex, subunit 2 [K05758]
  137286441: cortactin [K06106]
  137274625: integrin-linked kinase [K06272; EC 2.7.11.1]
  137296233: caveolin 1 [K06278]
  137278070: SHC-transforming protein 1 [K06279]
  137257667: engulfment and cell motility protein 1 [K12366]
  137266461: dedicator of cytokinesis protein 1 [K13708]
  137268616: mitotic spindle assembly checkpoint protein MAD2B [K13728]
  137274074: septin 6/8/11 [K16939]
  137298906: septin 2 [K16942]
  137293428: actin-related protein 2 [K17260]
  137298910: actin-related protein 3 [K18584]
